EMBL GEMs Mycobacterium mantenii DSM 45255: Phosphate and sulfur
Organism: Mycobacterium mantenii DSM 45255
7 reactions and 1 gene.
The model file names no subsystems; reactions are grouped by the subsystem or pathway that their identifiers have in BiGG, VMH, KEGG or MetaCyc, so a group may be only a fragment of its pathway.

reaction | equation | compartment | EC | gene rule | PMID
FDMO1: FMN dependent monooxygenase  ethanesulfonate | O2 + Ethanesulfonate + Flavin mononucleotide reduced → Acetaldehyde + FMN + H+ + H2O + Sulfite | cytosol | - | WP_083095084.1 | -
FDMO_1: FmnRD dependent monooxygenase  methanesulfonate | Methanesulfonate + O2 + Flavin mononucleotide reduced → Formaldehyde + FMN + H+ + H2O + Sulfite | cytosol | - | WP_083095084.1 | -
FDMO2_1: FMN dependent monooxygenase  butanesulfonate | O2 + Butanesulfonate + Flavin mononucleotide reduced → Butanal + FMN + H+ + H2O + Sulfite | cytosol | - | WP_083095084.1 | -
FDMO3_1: FMN dependent monooxygenase  hexanesulfonate | O2 + Flavin mononucleotide reduced + Hexanesulfonate → FMN + H+ + H2O + Sulfite + Hexanal | cytosol | - | WP_083095084.1 | -
FDMO4_1: FMN dependent monooxygenase  taurine | O2 + Taurine + Flavin mononucleotide reduced → FMN + H+ + H2O + Sulfite + Aminoacetaldehyde | cytosol | - | WP_083095084.1 | -
FDMO5_1: FMN dependent monooxygenase  sulfoacetate | O2 + Flavin mononucleotide reduced + Sulfoacetate → FMN + Glyoxylate + H+ + H2O + Sulfite | cytosol | - | WP_083095084.1 | -
FDMO6_1: FMN dependent monooxygenase  isethionate | O2 + Flavin mononucleotide reduced + Isethionate → FMN + Glycolaldehyde + H+ + H2O + Sulfite | cytosol | - | WP_083095084.1 | -